RNA biosynthesis > transcriptional regulation > B3  transcription factor superfamily > transcription factor (REM)
Zoysia japonica ssp. nagirizaki, MapMan bin assignment (PLAZA 5.0)

Identifier: 15.5.5.2
Parent bin: RNA biosynthesis > transcriptional regulation > B3  transcription factor superfamily

Genes assigned to this bin (3):
- Zjn_sc00112.1.g01060.1.am.mk
- Zjn_sc00043.1.g04820.1.sm.mk
- Zjn_sc00002.1.g12380.1.sm.mk
